Organism: Rattus rattus
Source: Rat Genome Database Pathway Ontology annotations
Evidence codes: ISO sequence orthology

Genes annotated directly (5):
- Aadat (aminoadipate aminotransferase): ISO from SMPDB; ISO PMID:3400092
- Ido1 (indoleamine 2,3-dioxygenase 1): ISO from SMPDB; ISO PMID:3400092
- Kmo (kynurenine 3-monooxygenase): ISO from SMPDB; ISO PMID:3400092
- Kynu (kynureninase): ISO from SMPDB; ISO PMID:3400092
- Tdo2 (tryptophan 2,3-dioxygenase): ISO from SMPDB; ISO PMID:3400092

Genes annotated directly: ISO from SMPDB (12):
- Afmid (arylformamidase)
- Wars1 (tryptophanyl-tRNA synthetase 1)
- Wars2 (tryptophanyl tRNA synthetase 2, mitochondrial)
- Tph1 (tryptophan hydroxylase 1)
- Inmt (indolethylamine N-methyltransferase)
- Haao (3-hydroxyanthranilate 3,4-dioxygenase)
- Cat (catalase)
- Aldh2 (aldehyde dehydrogenase 2 family member)
- Acmsd (aminocarboxymuconate semialdehyde decarboxylase)
- Ddc (dopa decarboxylase)
- Aanat (aralkylamine N-acetyltransferase)
- Asmt (acetylserotonin O-methyltransferase)

Further genes annotated to more specific terms (4):
Kyat3, Kyat1, Ido2, Got2

Pathway: tryptophan metabolic pathway
Those metabolic reactions that are involved in the synthesis, utilization and/or degradation of tryptophan - a dietary essential amino acid and precursor for several important compounds. Along with phenylalanine and tyrosine, it is one of the three aromatic amino acids.
Identifier: PW:0000054
Parent terms: is a hydrophobic amino acid metabolic pathway; is a amino acid metabolic pathway (KEGG)
Child terms with annotated genes: tryptophan degradation pathway (12)
